Organism: Erythrobacter insulae. Proteins placed by automatic annotation (unreviewed entries).

Other members. Genes: FGU71_03645 (A0A547PA63)

Pathway: nitrate reduction (assimilation) (nitrogen metabolism) in Erythrobacter insulae.
